Glyoxylate cycle in Pseudomonas viridiflava ICMP 13104

Class: Carbohydrate metabolism. Proteins placed by automatic annotation (unreviewed entries).

Sub-pathway: (S)-malate from isocitrate
Step 2 of 2: malate synthase (EC 2.3.3.9). Genes: glcB (AO067_17945, A0A0W0HNR2), glcB (AO067_06605, A0A0W0I2E1)
  glyoxylate + acetyl-CoA + H2O = (S)-malate + CoA + H(+) [RHEA:18181]
